Pathway: Vitamin B6 metabolism - Streptomyces okerensis
KEGG pathway soke00750
Organism: Streptomyces okerensis (Prokaryotes > Bacteria > Actinomycetota > Streptomyces)
The steps and any description are KEGG's general ones. This genome's genes are matched to them by orthology.
Only part of this genome's gene assignments is listed here.
Class: Metabolism > Metabolism of cofactors and vitamins

[Reactions]
  2-Oxo-3-hydroxy-4-phosphobutanoate <=> O-Phospho-4-hydroxy-L-threonine. O-Phospho-4-hydroxy-L-threonine + 2-Oxoglutarate <=> 2-Oxo-3-hydroxy-4-phosphobutanoate + L-Glutamate (R05085, EC 2.6.1.52). Catalysed by phosphoserine aminotransferase: serC (ACE1N8_15515).
  D-Ribose 5-phosphate + D-Glyceraldehyde 3-phosphate + L-Glutamine => Pyridoxal phosphate. D-Ribose 5-phosphate + D-Glyceraldehyde 3-phosphate + L-Glutamine <=> Pyridoxal phosphate + L-Glutamate + 3 H2O + Orthophosphate (R10089, EC 4.3.3.6). Catalysed by pyridoxal 5'-phosphate synthase pdxS subunit: pdxS (ACE1N8_06050); pyridoxal 5'-phosphate synthase pdxT subunit: pdxT (ACE1N8_06045).
  O-Phospho-4-hydroxy-L-threonine => 4-Hydroxy-L-threonine. O-Phospho-4-hydroxy-L-threonine + H2O <=> 4-Hydroxy-L-threonine + Orthophosphate (R05086, EC 4.2.3.1). Catalysed by threonine synthase: thrC (ACE1N8_15825), thrC (ACE1N8_24495).

[Modules complete in this genome]
  Pyridoxal phosphate biosynthesis, R5P + glyceraldehyde-3P + glutamine => pyridoxal-P (M00916)
